Lipoprotein biosynthesis (signal peptide cleavage) in Neolewinella aurantiaca

Class: Protein modification. Proteins placed by automatic annotation (unreviewed entries).

Other members. Genes: lspA (FUA23_15365, A0A5C7FCG7), lspA (FUA23_12650, A0A5C7FVP9)
